Organism: Alteromonas hispanica. Proteins placed by automatic annotation (unreviewed entries).

Sub-pathway: L-kynurenine from L-tryptophan
Step 1 of 2: tryptophan 2,3-dioxygenase (EC 1.13.11.11). Genes: kynA (GTW09_04270, A0A6L9MR69)
  L-tryptophan + O2 = N-formyl-L-kynurenine [RHEA:24536]

Pathway: L-tryptophan degradation via kynurenine pathway (amino-acid degradation) in Alteromonas hispanica.
